Pectin degradation in Armillaria gallica

Class: Glycan metabolism. Proteins placed by automatic annotation (unreviewed entries).

Sub-pathway: 2-dehydro-3-deoxy-D-gluconate from pectin
Step 1 of 5: pectinesterase (EC 3.1.1.11). Genes: ARMGADRAFT_1144626 (A0A2H3CE35), ARMGADRAFT_1056077 (A0A2H3CYZ8), ARMGADRAFT_944066 (A0A2H3D9F6), ARMGADRAFT_964385 (A0A2H3DK32), ARMGADRAFT_1046451 (A0A2H3DS55)
  [(1->4)-alpha-D-galacturonosyl methyl ester](n) + n H2O = [(1->4)-alpha-D-galacturonosyl](n) + n methanol + n H(+) [RHEA:22380]

Not placed at a step:
Other members. Genes: ARMGADRAFT_944276 (A0A2H3CR81), ARMGADRAFT_344735 (A0A2H3DKU0), ARMGADRAFT_926496 (A0A2H3DNK3), ARMGADRAFT_1063295 (A0A2H3E0H1)
